beta-Lactam resistance - Arcobacter cloacae
KEGG pathway aclo01501
Organism: Arcobacter cloacae (Prokaryotes > Bacteria > Campylobacterota > Arcobacter)
The steps and any description are KEGG's general ones. This genome's genes are matched to them by orthology.
Class: Human Diseases > Drug resistance: antimicrobial

Interactions and regulation (reference wiring, genes placed by orthology)
- ACLO_1675 [oxa] inhibits beta-Lactam antibiotics.
- beta-Lactam antibiotics inhibits pbpA, mrdA, ftsI and the complex of ACLO_0912 [acrB] + ACLO_0739 [acrA]/ACLO_0913 [acrA]/ACLO_1537 [acrA] + ACLO_0686 [tolC] group (ACLO_0686 [tolC], ACLO_0741 [tolC], ACLO_0914 [tolC], ACLO_1094 [tolC]).

Genes
- ACLO_1527: glycosyl hydrolase, family 3 [K01207; EC 3.2.1.52]
- ACLO_0739: RND family efflux system, membrane fusion protein [K03585]
- ACLO_0913: RND family efflux system, membrane fusion protein [K03585]
- ACLO_1537: RND family efflux system, membrane fusion protein [K03585]
- ACLO_0912: RND family efflux system, inner membrane transporter, AcrB family [K18138]
- ACLO_0686: RND family efflux system, outer membrane channel protein, TolC family [K12340]
- ACLO_0741: RND family efflux system, outer membrane channel protein, TolC family [K12340]
- ACLO_0914: RND family efflux system, outer membrane channel protein, TolC family [K12340]
- ACLO_1094: RND family efflux system, outer membrane channel protein, TolC family [K12340]
- pbpA (ACLO_2298): penicillin-binding protein 1A [K05366; EC 2.4.99.28, 3.4.16.4]
- mrdA (ACLO_1098): penicillin-binding protein 2 [K05515; EC 3.4.16.4]
- ftsI (ACLO_2308): cell division protein FtsI / penicillin-binding protein [K03587; EC 3.4.16.4]
- ACLO_1675: putative class D beta-lactamase [K17838; EC 3.5.2.6]
